A KEGG organism pathway
Organism: Phocoena sinus (vaquita) (Eukaryotes > Animals > Mammals > Artiodactyla)
The steps and any description are KEGG's general ones. This genome's genes are matched to them by orthology.

Interactions and regulation (reference wiring, genes placed by orthology)
DCHS2/DCHS1 indirectly activates the complex of WWC1 + NF2 + FRMD1/FRMD6.
RASSF1 activates STK3/116763697 [STK3].
STK3/116763697 [STK3] activates LATS2/LATS1 and MOB1B/MOB1A by phosphorylation.
LATS2/LATS1 inhibits YAP1/WWTR1 by phosphorylation.
RASSF6/116757020 [RASSF6] inhibits STK3/116763697 [STK3].
FAT4 indirectly activates the complex of WWC1 + NF2 + FRMD1/FRMD6.
116760123 [CSNK1E] indirectly activates the complex of WWC1 + NF2 + FRMD1/FRMD6.
WWC1 indirectly activates the complex of SAV1 + STK3/116763697 [STK3].
RASSF2/RASSF4 inhibits STK3/116763697 [STK3].
LATS2/LATS1 inhibits YAP1 by phosphorylation.
WTIP/AJUBA/LIMD1 inhibits SAV1 and LATS2/LATS1.
YAP1/WWTR1 binds TEAD2 group (TEAD2, TEAD1, TEAD4, TEAD3, 116755578 [TEAD]).
DCHS2/DCHS1 indirectly activates the complex of WWC1 + NF2.
FAT4 indirectly activates the complex of WWC1 + NF2.
116760123 [CSNK1E] indirectly activates the complex of WWC1 + NF2.
WWC1 indirectly activates the complex of SAV1 + STK3/116763697 [STK3].
YAP1 binds TEAD2 group.
LATS2/LATS1 inhibits YAP1.
PAK1 indirectly activates TEAD2 group.

Genes
PAK1 (116758470): serine/threonine-protein kinase PAK 1 isoform X1 [K04409; EC 2.7.11.1]
STK3 (116742624): serine/threonine-protein kinase 3 [K04412]
116763697: LOW QUALITY PROTEIN: serine\/threonine-protein kinase 3-like [K04412]
MOB1B (116754166): MOB kinase activator 1 [K06685]
MOB1A (116764268): MOB kinase activator 1 [K06685]
LATS2 (116743027): serine/threonine-protein kinase LATS2 [K08791; EC 2.7.11.1]
LATS1 (116763375): serine/threonine-protein kinase LATS1 [K08791; EC 2.7.11.1]
116760123: casein kinase I isoform X1 [K08960; EC 2.7.11.1]
TEAD2 (116743575): LOW QUALITY PROTEIN: transcriptional enhancer factor TEF-4 [K09448]
116755578: LOW QUALITY PROTEIN: transcriptional enhancer factor TEF-4-like [K09448]
TEAD1 (116757480): transcriptional enhancer factor TEF-1 isoform X1 [K09448]
TEAD4 (116761247): transcriptional enhancer factor TEF-3 [K09448]
TEAD3 (116762636): transcriptional enhancer factor TEF-5 [K09448]
RASSF1 (116762337): ras association domain-containing protein 1 isoform X1 [K09850]
RASSF2 (116739927): Ras association domain-containing protein 2/4 [K09851]
RASSF4 (116741498): Ras association domain-containing protein 2/4 [K09851]
RASSF6 (116753832): Ras association domain-containing protein 6 [K09854]
116757020: Ras association domain-containing protein 6 [K09854]
DCHS2 (116754746): protocadherin-16/23 [K16507]
DCHS1 (116758248): protocadherin-16/23 [K16507]
FAT4 (116754190): protocadherin Fat 4 [K16669]
WTIP (116744131): Wilms tumor protein 1-interacting protein isoform X1 [K16682]
AJUBA (116749487): LIM domain-containing protein ajuba [K16682]
LIMD1 (116762453): LIM domain-containing protein 1 [K16682]
NF2 (116738853): merlin [K16684]
WWC1 (116751219): protein KIBRA [K16685]
SAV1 (116748403): scaffold protein salvador [K16686]
YAP1 (116757898): transcriptional coactivator YAP1 [K16687]
WWTR1 (116753162): WW domain-containing transcription regulator protein 1 [K16820]
FRMD1 (116763442): FERM domain-containing protein 1 [K16821]
FRMD6 (116749387): FERM domain-containing protein 6 [K16822]

This pathway is Hippo signaling pathway - multiple species - Phocoena sinus (vaquita).
KEGG pathway psiu04392
Class: Environmental Information Processing > Signal transduction
